AGORA2 Streptococcus sanguinis SK1057: Plant polysaccharide degradation
Organism: Streptococcus sanguinis SK1057
6 reactions and 6 genes.

1. UDP-apiose:apigenin 7-O-beta-D-glucoside 2-O-beta-D-apiofuranosyltransferase (ABGAFT)
   Apigenin 7-O-beta-D-glucoside + UDP-apiose <=> Apigenin 7-O-[beta-D-apiosyl-(1->2)-beta-D-glucoside] + H+ + UDP  (cytosol)
   Genes: HMPREF9394_RS11075

2. ATP:L-arabinose 1-phosphotransferase (ARABPT)
   L-arabinose + ATP <=> ADP + beta-L-Arabinose 1-phosphate  (cytosol)
   Genes: WP_004185315.1 or HMPREF9394_RS09225

3. a-galactosidase (stachyose) (STYSGH), EC 3.2.1.22
   H2O + Stachyose <=> D-Galactose + Raffinose  (cytosol)
   Genes: HMPREF9394_RS01360 or WP_004188669.1
   MetaNetX MNXR35877

4. Raffinose galactohydrolase (RAFGH), EC 3.2.1.22
   H2O + Raffinose => D-Galactose + Sucrose  (cytosol)
   Genes: WP_004188669.1 or HMPREF9394_RS01360
   MetaNetX MNXR32322

5. raffinose hydrolyzing enzyme (RAFH), EC 3.2.1.26
   H2O + Raffinose => D-Fructose + Melibiose  (cytosol)
   Genes: HMPREF9394_RS08965
   MetaNetX MNXR84097

6. a-galactosidase (melibiose) (GALS3), EC 3.2.1.22
   H2O + Melibiose => D-Galactose + D-glucose  (cytosol)
   Genes: WP_004188669.1 or HMPREF9394_RS01360
   MetaNetX MNXR93706

Genes: HMPREF9394_RS11075, WP_004185315.1, HMPREF9394_RS09225, WP_004188669.1, HMPREF9394_RS01360, HMPREF9394_RS08965